# Protein translocation > peroxisome > importomer translocation system > receptor monoubiquitination system > ubiquitin conjugating component Pex4

Organism: Zea mays
Source: MapMan bin assignment (MapMan store resource 537)

Genes assigned to this bin (2):
- LOC109939987 (protein PEROXIN-4)
- LOC100191818 (uncharacterized LOC100191818)

Identifier: 23.4.1.3.1
Parent bin: Protein translocation > peroxisome > importomer translocation system > receptor monoubiquitination system
